Cell cycle organisation > organelle division > plastid division > FtsZ ring placement > assembly factor (ARC3)
Malus domestica, MapMan bin assignment (PLAZA 5.0)

Identifier: 13.6.1.2.4
Parent bin: Cell cycle organisation > organelle division > plastid division > FtsZ ring placement

Genes assigned to this bin (1):
- MD16G1009700
